Organism: Knoellia locipacati. Proteins placed by automatic annotation (unreviewed entries).

Sub-pathway: IMP from hypoxanthine
Step 1 of 1: hypoxanthine phosphoribosyltransferase (EC 2.4.2.8). Genes: KLO01_18810 (A0A512T102)
  GMP + diphosphate = guanine + 5-phospho-alpha-D-ribose 1-diphosphate [RHEA:25424]
  IMP + diphosphate = hypoxanthine + 5-phospho-alpha-D-ribose 1-diphosphate [RHEA:17973]

Pathway: IMP biosynthesis via salvage pathway (purine metabolism) in Knoellia locipacati.
